Pyrimidine salvage in Nitrosopumilus maritimus SCM1

Genome GCF_000018465.1 (Nitrososphaerota); 3 of 11 orthologous groups present.

- Cdd, Cytidine deaminase (COG0295; EC 3.5.4.5): NMAR_RS07875 (WP_187146535.1, 132 aa)
- SsnA, Cytosine deaminase (COG0402; EC 3.5.4.1): NMAR_RS08625 (WP_012215996.1, 396 aa)
- NrdA, Ribonucleotide reductase alpha subunit (COG0209; EC 1.17.4.1): NMAR_RS08705 (WP_012216010.1, 884 aa)
Not found in this genome: Upp (COG0035), PyrR (COG2065), Udk (COG0572), DeoA (COG0213), NrdB (COG0208), Tdk (COG1435), Udp (COG2820), URH1 (COG1957)
